Organism: Gemmatimonas aurantiaca T-27, genome GCF_000010305.1 (Other_Bacteria); 5 of 11 orthologous groups of one pathway present.

- ThiD, Hydroxymethylpyrimidine/phosphomethylpyrimidine kinase (COG0351; EC 2.7.1.49;EC 2.7.4.7): GAU_RS21665 (WP_070105011.1, 489 aa)
  4-amino-5-hydroxymethyl-2-methylpyrimidine + ATP = 4-amino-2-methyl-5-(phosphooxymethyl)pyrimidine + ADP + H(+); 4-amino-2-methyl-5-(phosphooxymethyl)pyrimidine + ATP = 4-amino-2-methyl-5-(diphosphooxymethyl)pyrimidine + ADP
- ThiE, Thiamine monophosphate synthase (COG0352; EC 2.5.1.3): GAU_RS21665 (WP_070105011.1, 489 aa)
  (1) 2-[(2R,5Z)-2-carboxy-4-methylthiazol-5(2H)-ylidene]ethyl phosphate + 4-amino-2-methyl-5-(diphosphooxymethyl)pyrimidine + 2 H(+) = thiamine phosphate + CO2 + diphosphate. (2) 2-(2-carboxy-4-methylthiazol-5-yl)ethyl phosphate + 4-amino-2-methyl-5-(diphosphooxymethyl)pyrimidine + 2 H(+) = thiamine phosphate + CO2 + diphosphate. (3) 4-methyl-5-(2-phosphooxyethyl)-thiazole + 4-amino-2-methyl-5-(diphosphooxymethyl)pyrimidine + H(+) = thiamine phosphate + diphosphate
- ThiH, 2-iminoacetate synthase ThiH (COG1060; EC 4.1.99.19): GAU_RS08390 (WP_012683123.1, 401 aa), GAU_RS22200 (WP_012683121.1, 356 aa)
  L-tyrosine + S-adenosyl-L-methionine + NADPH = 2-iminoacetate + 4-methylphenol + 5'-deoxyadenosine + L-methionine + NADP(+)
- ThiL, Thiamine monophosphate kinase (COG0611; EC 2.7.4.16): GAU_RS06630 (WP_012682788.1, 323 aa)
  thiamine phosphate + ATP = thiamine diphosphate + ADP
- ThiM, Hydroxyethylthiazole kinase (COG2145; EC 2.7.1.50): GAU_RS18930 (WP_015895519.1, 277 aa)
  5-(2-hydroxyethyl)-4-methylthiazole + ATP = 4-methyl-5-(2-phosphooxyethyl)-thiazole + ADP + H(+)
Not found in this genome: ThiC (COG0422), ThiS (COG2104), ThiI (COG0301), ThiG (COG2022), ThiN (COG1564), ThiR (COG1992)

Pathway or system: Thiamine biosynthesis.
